Clusters of the STRING functional association network
Organism: Selaginella moellendorffii

Mixed, incl. Vesicle transport protein SFT2, and glycerol-3-phosphate O-acyltransferase activity: D8QN11_SELML, D8QN45_SELML, D8QPK8_SELML, D8QRC8_SELML, GPAT4-1, D8QYX7_SELML, D8R0T0_SELML, D8R2Z1_SELML, D8R391_SELML, BEH2-1, D8R735_SELML, D8R772_SELML, BEH2-2, D8RBI0_SELML, GPAT9-1, SmABCG36, D8RD95_SELML, BIM-1, D8RM41_SELML, D8RSF8_SELML, D8RSH9_SELML, D8RSW4_SELML, GPAT4-2, D8RUU2_SELML, GPAT6-2, D8RY55_SELML, D8RZ14_SELML, D8S0L9_SELML, D8S4V1_SELML, D8S8K8_SELML, D8SBA5_SELML, BIM-2, D8SKW6_SELML, D8STL2_SELML, D8T1L2_SELML, GPAT9-2, D8T556_SELML, D8TBU3_SELML, D8TF01_SELML
Mixed, incl. Vesicle transport protein SFT2, and Transcription factor BIM1/2/3: D8QN11_SELML, D8QN45_SELML, D8QPK8_SELML, D8QRC8_SELML, D8QYX7_SELML, D8R0T0_SELML, D8R391_SELML, BEH2-1, D8R735_SELML, D8R772_SELML, BEH2-2, D8RBI0_SELML, BIM-1, D8RSH9_SELML, D8RY55_SELML, D8RZ14_SELML, D8S0L9_SELML, D8S4V1_SELML, D8S8K8_SELML, D8SBA5_SELML, BIM-2, D8SKW6_SELML, D8T1L2_SELML
Mixed, incl. Transcription factor BIM1/2/3, and BZR family: D8QN45_SELML, D8QYX7_SELML, D8R0T0_SELML, D8R391_SELML, BEH2-1, D8R735_SELML, BEH2-2, BIM-1, D8RSH9_SELML, D8RZ14_SELML, D8S4V1_SELML, BIM-2
Mixed, incl. Transcription factor BIM1/2/3, and BZR family: D8R0T0_SELML, BEH2-1, D8R735_SELML, BEH2-2, BIM-1, D8RSH9_SELML, BIM-2
Vesicle transport protein SFT2, and PLC-like phosphodiesterase, TIM beta/alpha-barrel domain superfamily: D8QN11_SELML, D8QPK8_SELML, D8QRC8_SELML, D8R772_SELML, D8RBI0_SELML, D8RY55_SELML, D8S0L9_SELML, D8S8K8_SELML, D8SBA5_SELML, D8SKW6_SELML, D8T1L2_SELML
Vesicle transport protein SFT2, and EXS family: D8QN11_SELML, D8QRC8_SELML, D8R772_SELML, D8S8K8_SELML, D8SKW6_SELML
Mixed, incl. glycerol-3-phosphate O-acyltransferase activity, and NT-type C2 domain: GPAT4-1, D8R2Z1_SELML, GPAT9-1, SmABCG36, D8RD95_SELML, D8RM41_SELML, D8RSF8_SELML, D8RSW4_SELML, GPAT4-2, D8RUU2_SELML, GPAT6-2, D8STL2_SELML, GPAT9-2, D8T556_SELML, D8TBU3_SELML, D8TF01_SELML
glycerol-3-phosphate O-acyltransferase activity, and ABC transporters in lipid homeostasis: GPAT9-1, SmABCG36, D8RSW4_SELML, GPAT6-2, GPAT9-2
NT-type C2 domain, and Transcription factor GRAS: D8R2Z1_SELML, D8RD95_SELML, D8RM41_SELML, D8RSF8_SELML, D8STL2_SELML, D8T556_SELML, D8TBU3_SELML, D8TF01_SELML
SPX domain, and Response to herbicide: SHB1A-1, SHB1B-1, D8REK0_SELML, D8RI40_SELML, D8RIM3_SELML, D8RMR5_SELML, D8RWR8_SELML, D8S438_SELML, D8S6H7_SELML, D8S9F5_SELML, D8S9F7_SELML, D8S9X2_SELML, D8SF50_SELML, D8SLU4_SELML, D8SP38_SELML, D8SSW7_SELML, D8SVL5_SELML, D8T4I7_SELML, D8T594_SELML, SHB1B-2, SHB1A-2, SHB1C-2, D8TAX8_SELML, D8TBH5_SELML, D8TC25_SELML, D8TD64_SELML, D8TDB2_SELML, D8TE12_SELML
Inositol hexakisphosphate binding, and E3 ubiquitin-protein ligase BAH1: SHB1A-1, SHB1B-1, D8REK0_SELML, D8RI40_SELML, D8RIM3_SELML, D8S9F5_SELML, D8S9F7_SELML, D8S9X2_SELML, D8SF50_SELML, D8SP38_SELML, D8SVL5_SELML, D8T4I7_SELML, SHB1B-2, SHB1A-2, SHB1C-2, D8TAX8_SELML, D8TBH5_SELML, D8TC25_SELML, D8TDB2_SELML, D8TE12_SELML
Inositol hexakisphosphate binding, and E3 ubiquitin-protein ligase BAH1: D8REK0_SELML, D8RI40_SELML, D8S9F5_SELML, D8S9F7_SELML, D8S9X2_SELML, D8SF50_SELML, D8T4I7_SELML, D8TAX8_SELML, D8TBH5_SELML, D8TC25_SELML, D8TDB2_SELML, D8TE12_SELML
Inositol hexakisphosphate binding, and Venom allergen 5-like: D8S9F5_SELML, D8S9F7_SELML, D8SF50_SELML, D8T4I7_SELML, D8TAX8_SELML, D8TC25_SELML
KH domain, and Ribosomal protein Rsm22-like: D8R5L5_SELML, D8R9H1_SELML, D8RHA6_SELML, D8SDD2_SELML, D8SFD1_SELML, D8SKN9_SELML
EXS family: SHB1A-1, SHB1B-1, D8SVL5_SELML, SHB1B-2, SHB1A-2
Response to herbicide: D8RMR5_SELML, D8RWR8_SELML, D8S438_SELML, D8S6H7_SELML, D8SLU4_SELML
Root UVB sensitive family, and PLAC8 family: D8QN29_SELML, D8QQ97_SELML, D8QS01_SELML, D8QYQ3_SELML, D8R342_SELML, D8R6G6_SELML, D8R754_SELML, D8R8N3_SELML, D8RC10_SELML, D8RIV0_SELML, D8S4I7_SELML, D8T2V7_SELML
Root UVB sensitive family: D8QN29_SELML, D8QQ97_SELML, D8QS01_SELML, D8R754_SELML, D8R8N3_SELML, D8RIV0_SELML, D8T2V7_SELML
Mixed, incl. K+ potassium transporter, and SHI protein family: D8QQ90_SELML, D8QQW8_SELML, D8QS07_SELML, D8QSQ7_SELML, D8QT63_SELML, D8QWB2_SELML, D8QZP5_SELML, D8R1Y0_SELML, D8R2E6_SELML, D8R500_SELML, D8R7F3_SELML, D8R815_SELML, D8R831_SELML, D8R8P0_SELML, D8RBE7_SELML, D8RCW6_SELML, D8RD45_SELML, D8RFA2_SELML, D8RFB8_SELML, D8RIU4_SELML, D8RJE6_SELML, D8RLS7_SELML, D8RQR1_SELML, PIN3-1, D8RRM4_SELML, D8RSL3_SELML, D8RSU7_SELML, D8RXI1_SELML, PIN3-2, D8S029_SELML, D8S405_SELML, D8S5N9_SELML, SmCNGC1_1, D8SDW0_SELML, PIN4-1, D8SKX8_SELML, D8SMQ9_SELML, D8SRJ0_SELML, D8SSP5_SELML, DFL1L2-1, D8SZA8_SELML, D8T2D9_SELML, CESA5-1, DFL1L2-2, D8T5F6_SELML, D8T8Y0_SELML, D8TDZ5_SELML, D8TE02_SELML
Mixed, incl. K+ potassium transporter, and beta-N-acetylglucosaminylglycopeptide beta-1,4-galactosyltransferase activity: D8QQ90_SELML, D8QQW8_SELML, D8QS07_SELML, D8QSQ7_SELML, D8QZP5_SELML, D8R1Y0_SELML, D8R815_SELML, D8R831_SELML, D8R8P0_SELML, D8RD45_SELML, D8RFA2_SELML, D8RFB8_SELML, D8RIU4_SELML, D8RJE6_SELML, D8RRM4_SELML, D8RSL3_SELML, D8RXI1_SELML, SmCNGC1_1, D8SKX8_SELML, D8SRJ0_SELML, D8T2D9_SELML, CESA5-1, D8T5F6_SELML, D8T8Y0_SELML, D8TE02_SELML
K+ potassium transporter, and Dormancy/auxin associated protein: D8QQ90_SELML, D8QQW8_SELML, D8QS07_SELML, D8R815_SELML, D8R831_SELML, D8RFB8_SELML, D8RIU4_SELML, D8RJE6_SELML, D8RXI1_SELML, SmCNGC1_1, D8T8Y0_SELML
Mixed, incl. Dormancy/auxin associated protein, and Potassium channel, voltage-dependent, EAG/ELK/ERG: D8QQW8_SELML, D8R815_SELML, D8R831_SELML, D8RFB8_SELML, D8RJE6_SELML, SmCNGC1_1
Mixed, incl. beta-N-acetylglucosaminylglycopeptide beta-1,4-galactosyltransferase activity, and Cell wall polysaccharide catabolic process: D8QSQ7_SELML, D8R1Y0_SELML, D8RD45_SELML, D8RFA2_SELML, D8RSL3_SELML, D8SKX8_SELML, D8SRJ0_SELML, D8T2D9_SELML, CESA5-1, D8T5F6_SELML, D8TE02_SELML
Cell wall polysaccharide catabolic process, and UDP-galactose transmembrane transport: D8RFA2_SELML, D8SKX8_SELML, D8SRJ0_SELML, CESA5-1, D8TE02_SELML
Mixed, incl. SHI protein family, and Auxin efflux carrier, plant type: D8QT63_SELML, D8QWB2_SELML, D8R2E6_SELML, D8R500_SELML, D8R7F3_SELML, D8RBE7_SELML, D8RCW6_SELML, D8RLS7_SELML, D8RQR1_SELML, PIN3-1, D8RSU7_SELML, PIN3-2, D8S029_SELML, D8S405_SELML, D8S5N9_SELML, D8SDW0_SELML, PIN4-1, D8SMQ9_SELML, D8SSP5_SELML, DFL1L2-1, D8SZA8_SELML, DFL1L2-2, D8TDZ5_SELML
Mixed, incl. SHI protein family, and Auxin efflux carrier, plant type: D8QT63_SELML, D8QWB2_SELML, D8R2E6_SELML, D8R500_SELML, D8RBE7_SELML, D8RCW6_SELML, D8RLS7_SELML, PIN3-1, D8RSU7_SELML, PIN3-2, D8S405_SELML, D8S5N9_SELML, PIN4-1, D8SMQ9_SELML, D8SSP5_SELML, D8SZA8_SELML, D8TDZ5_SELML
SHI protein family, and Auxin efflux carrier, plant type: D8R500_SELML, D8RSU7_SELML, PIN3-2, D8S405_SELML, D8S5N9_SELML, D8SMQ9_SELML
Protein SOSEKI, and Transmembrane amino acid transporter protein: D8QT63_SELML, D8QWB2_SELML, D8R2E6_SELML, D8SSP5_SELML, D8SZA8_SELML, D8TDZ5_SELML
Cold-regulated 413 protein, and Small auxin-up RNA: D8R7F3_SELML, D8RQR1_SELML, D8SDW0_SELML, DFL1L2-1, DFL1L2-2
Mostly uncharacterized, incl. Protein of unknown function (DUF2838), and DSBA-like thioredoxin domain: D8QR02_SELML, D8QS03_SELML, D8QXH6_SELML, D8QZZ3_SELML, D8R673_SELML, D8R7Y1_SELML, D8RGL3_SELML, D8RIU8_SELML, D8RPA7_SELML, D8RT91_SELML, D8RUS9_SELML, D8RWM1_SELML, D8RZ01_SELML, D8S2W4_SELML, D8S3Q1_SELML, D8S566_SELML, D8S6W9_SELML, D8S8B9_SELML, D8S9U0_SELML, D8SCY7_SELML, D8SE05_SELML, D8SF61_SELML, D8SGE1_SELML, D8SLG0_SELML, D8SND3_SELML, D8SNX8_SELML, D8SNY2_SELML, D8SQN5_SELML, D8SRF4_SELML, D8SRR9_SELML, D8SSC8_SELML, D8T267_SELML, D8T470_SELML, D8T6F8_SELML, D8T7E2_SELML, D8TAV3_SELML, D8TBF2_SELML, D8TC01_SELML
Mixed, incl. Protein of unknown function (DUF2838), and DSBA-like thioredoxin domain: D8QR02_SELML, D8QS03_SELML, D8QXH6_SELML, D8QZZ3_SELML, D8R673_SELML, D8R7Y1_SELML, D8RGL3_SELML, D8RPA7_SELML, D8RT91_SELML, D8S2W4_SELML, D8S566_SELML, D8S6W9_SELML, D8S8B9_SELML, D8S9U0_SELML, D8SCY7_SELML, D8SE05_SELML, D8SGE1_SELML, D8SND3_SELML, D8SNX8_SELML, D8SNY2_SELML, D8SQN5_SELML, D8SRF4_SELML, D8SSC8_SELML, D8T267_SELML, D8T6F8_SELML, D8T7E2_SELML, D8TAV3_SELML, D8TBF2_SELML, D8TC01_SELML
Mixed, incl. Protein of unknown function (DUF2838), and ELO family, conserved site: D8QS03_SELML, D8QXH6_SELML, D8QZZ3_SELML, D8R673_SELML, D8RGL3_SELML, D8S2W4_SELML, D8S566_SELML, D8S8B9_SELML, D8S9U0_SELML, D8SCY7_SELML, D8SE05_SELML, D8SGE1_SELML, D8SND3_SELML, D8SNX8_SELML, D8SRF4_SELML, D8TBF2_SELML, D8TC01_SELML
Proteolipid membrane potential modulator, and Protein BREVIS RADIX-like: D8QZZ3_SELML, D8R673_SELML, D8SNX8_SELML, D8SRF4_SELML, D8TC01_SELML
Mixed, incl. tRNA 3-end processing, and Mitochondrial RNA catabolic process: D8QTF2_SELML, D8QTG9_SELML, D8QUP6_SELML, D8QVH3_SELML, D8QYM4_SELML, D8R3P6_SELML, D8R4I4_SELML, D8R4I8_SELML, D8R516_SELML, D8R728_SELML, D8R913_SELML, D8REG4_SELML, D8RFI4_SELML, D8RI02_SELML, D8RK61_SELML, D8RK67_SELML, D8RK71_SELML, D8RMF9_SELML, D8RQV2_SELML, D8RSF7_SELML, D8RYM6_SELML, D8RZL7_SELML, D8S0L5_SELML, D8S7T2_SELML, D8S8R7_SELML, D8SAG9_SELML, D8SBA1_SELML, D8SBU9_SELML, D8SBW7_SELML, D8SDP5_SELML, D8SID8_SELML, D8SLJ3_SELML, D8SLR3_SELML, D8SQ22_SELML, D8T091_SELML, D8T1F1_SELML, D8T453_SELML, D8T9N7_SELML
ELO family, conserved site, and Kelch motif: D8RGL3_SELML, D8S566_SELML, D8S9U0_SELML, D8SCY7_SELML, D8TBF2_SELML
Mixed, incl. DSBA-like thioredoxin domain, and Gas transport: D8QR02_SELML, D8R7Y1_SELML, D8RPA7_SELML, D8RT91_SELML, D8S6W9_SELML, D8SNY2_SELML, D8SQN5_SELML, D8SSC8_SELML, D8T267_SELML, D8T6F8_SELML, D8T7E2_SELML, D8TAV3_SELML
DSBA-like thioredoxin domain, and Gas transport: D8S6W9_SELML, D8SNY2_SELML, D8SSC8_SELML, D8T7E2_SELML, D8TAV3_SELML
Mixed, incl. tRNA 3-terminal CCA addition, and Oligoribonuclease: D8QUP6_SELML, D8QVH3_SELML, D8R4I4_SELML, D8R4I8_SELML, D8R516_SELML, D8R728_SELML, D8RFI4_SELML, D8RK61_SELML, D8RK67_SELML, D8RK71_SELML, D8RQV2_SELML, D8RYM6_SELML, D8S0L5_SELML, D8SBA1_SELML, D8SDP5_SELML, D8SLR3_SELML, D8T1F1_SELML, D8T9N7_SELML
Mixed, incl. Tyrosine-protein kinase, catalytic domain, and Carbohydrate mediated signaling: D8RUS9_SELML, D8RZ01_SELML, D8S3Q1_SELML, D8SRR9_SELML, D8T470_SELML
Mixed, incl. tRNA 3-terminal CCA addition, and Oligoribonuclease: D8QUP6_SELML, D8R4I8_SELML, D8R516_SELML, D8R728_SELML, D8RFI4_SELML, D8RK61_SELML, D8RK67_SELML, D8RK71_SELML, D8RYM6_SELML, D8SBA1_SELML, D8SDP5_SELML, D8SLR3_SELML, D8T1F1_SELML
